Organism: Calamus simplicifolius
Source: MapMan bin assignment (PLAZA 5.0)

Genes assigned to this bin (1):
- CALSI_Maker00027985

MapMan bin: DNA damage response > homologous recombination repair (HR) > BRCC DNA-damage response complex > component BRCC45
Identifier: 14.3.2.3
Parent bin: DNA damage response > homologous recombination repair (HR) > BRCC DNA-damage response complex
